# Lipid metabolism > phytosterol biosynthesis > plant sterol pathway > sterol C-24 methyltransferase

Organism: Solanum tuberosum
Source: MapMan bin assignment (PLAZA 5.0)

Genes assigned to this bin (4):
LOC102589166, LOC102596628, PGSC0003DMG400043233, LOC102581721

Identifier: 5.5.1.1
Parent bin: Lipid metabolism > phytosterol biosynthesis > plant sterol pathway
